DNA replication in Cephalopterus ornatus

Class: Genetic information processing. Proteins placed by automatic annotation (unreviewed entries).

Member: ribonucleoside-diphosphate reductase (EC 1.17.4.1). Genes: Rrm1_1 (CEPORN_R08047, A0A7K5UBJ5)
  a 2'-deoxyribonucleoside 5'-diphosphate + [thioredoxin]-disulfide + H2O = a ribonucleoside 5'-diphosphate + [thioredoxin]-dithiol [RHEA:23252]
